Riboflavin biosynthesis in Dendronalium phyllosphericum CENA369

Class: Cofactor biosynthesis. Proteins placed by automatic annotation (unreviewed entries).

Sub-pathway: 2-hydroxy-3-oxobutyl phosphate from D-ribulose 5-phosphate
Step 1 of 1: 3,4-dihydroxy-2-butanone-4-phosphate synthase (EC 4.1.99.12); GTP cyclohydrolase II (EC 3.5.4.25). Genes: ribA (I8752_24565, A0A8J7I8D5)
  D-ribulose 5-phosphate = (2S)-2-hydroxy-3-oxobutyl phosphate + formate + H(+) [RHEA:18457]
  GTP + 4 H2O = 2,5-diamino-6-hydroxy-4-(5-phosphoribosylamino)-pyrimidine + formate + 2 phosphate + 3 H(+) [RHEA:23704]

Sub-pathway: 5-amino-6-(D-ribitylamino)uracil from GTP
Step 2 of 4: diaminohydroxyphosphoribosylaminopyrimidine deaminase (EC 3.5.4.26); 5-amino-6-(5-phosphoribosylamino)uracil reductase (EC 1.1.1.193). Genes: ribD (I8752_03825, A0A8J7HXR0)
  2,5-diamino-6-hydroxy-4-(5-phosphoribosylamino)-pyrimidine + H2O + H(+) = 5-amino-6-(5-phospho-D-ribosylamino)uracil + NH4(+) [RHEA:21868]
  5-amino-6-(5-phospho-D-ribitylamino)uracil + NADP(+) = 5-amino-6-(5-phospho-D-ribosylamino)uracil + NADPH + H(+) [RHEA:17845]

Sub-pathway: riboflavin from 2-hydroxy-3-oxobutyl phosphate and 5-amino-6-(D-ribitylamino)uracil
Step 1 of 2: 6,7-dimethyl-8-ribityllumazine synthase (EC 2.5.1.78). Genes: ribH (I8752_07710, A0A8J7LGE1)
  (2S)-2-hydroxy-3-oxobutyl phosphate + 5-amino-6-(D-ribitylamino)uracil = 6,7-dimethyl-8-(1-D-ribityl)lumazine + phosphate + 2 H2O + H(+) [RHEA:26152]

Not placed at a step:
Other members. Genes: I8752_14205 (A0A8J7I3U4)
